Translation factors in Paradesulfovibrio bizertensis SY-1

Genome GCF_021391355.1 (Thermodesulfobacteriota); 11 of 21 orthologous groups present.

- TufA, Translation elongation factor EF-Tu, a GTPase (COG0050): LWC08_RS07900 (WP_233812625.1, 397 aa), LWC08_RS07970 (WP_233812629.1, 397 aa)
- Pth, Peptidyl-tRNA hydrolase (COG0193; EC 3.1.1.29): LWC08_RS02610 (WP_078684288.1, 207 aa)
- PrfA, Protein chain release factor RF1 (COG0216): LWC08_RS08005 (WP_078685429.1, 357 aa)
- Efp, Translation elongation factor P (EF-P)/translation initiation factor 5A (eIF-5A) (COG0231): LWC08_RS04705 (WP_078684735.1, 186 aa)
- Tsf, Translation elongation factor EF-Ts (COG0264): LWC08_RS08360 (WP_078684358.1, 201 aa)
- InfC, Translation initiation factor IF-3 (COG0290): LWC08_RS12595 (WP_078685226.1, 175 aa)
- InfA, Translation initiation factor IF-1 (COG0361): LWC08_RS00435 (WP_078683826.1, 72 aa)
- FusA, Translation elongation factor EF-G, a GTPase (COG0480): LWC08_RS04910 (WP_233814817.1, 681 aa), LWC08_RS07905 (WP_284692225.1, 689 aa), LWC08_RS09450 (WP_233812906.1, 681 aa)
- InfB, Translation initiation factor IF-2, a GTPase (COG0532): LWC08_RS05650 (WP_233814973.1, 1005 aa)
- PrfB, Protein chain release factor PrfB (COG1186): LWC08_RS04145 (WP_200803640.1, 371 aa), LWC08_RS12615 (WP_078685221.1, 139 aa)
- SelB, Selenocysteine-specific translation elongation factor SelB (COG3276): LWC08_RS08905 (WP_233812775.1, 636 aa)
Not found in this genome: SUI1 (COG0023), SUI2 (COG1093), GCD2 (COG1184), eRF1 (COG1503), GCD7 (COG1601), TIF6 (COG1976), EFB1 (COG2092), PrfC (COG4108), TEF1 (COG5256), GCD11 (COG5257)
